PPAR signaling pathway - Cariama cristata (Red-legged seriema)
KEGG pathway ccri03320
Organism: Cariama cristata (Red-legged seriema) (Eukaryotes > Animals > Birds > Cariamiformes)
Derived from the reference map by orthology, which does not show that the pathway is active here.
Class: Organismal Systems > Endocrine system

Peroxisome proliferator-activated receptors (PPARs) are nuclear hormone receptors that are activated by fatty acids and their derivatives. PPAR has three subtypes (PPARalpha, beta/delta, and gamma) showing different expression patterns in vertebrates. Each of them is encoded in a separate gene and binds fatty acids and eicosanoids. PPARalpha plays a role in the clearance of circulating or cellular lipids via the regulation of gene expression involved in lipid metabolism in liver and skeletal muscle. PPARbeta/delta is involved in lipid oxidation and cell proliferation. PPARgamma promotes adipocyte differentiation to enhance blood glucose uptake.

[Interactions and regulation (reference wiring, genes placed by orthology)]
  Leukotriene B4/8(S)-HETE activates PPARA by phosphorylation.
  9-cis-Retinoic acid activates RXRG/104163864 [RXRA] by phosphorylation.
  The complex of PPARA + RXRG/104163864 [RXRA] induces expression of HMGCS1/104162318 [HMGCS], PLTP, ME1/104166973 [maeB], SCD5/104155898 [SCD], 104168591 [FADS2], 104163021 [CYP7A1], 104165126 [CYP8B1], NR1H3, 104164477 [DBI], FABP1, SLC27A4/SLC27A1, LPL, ACSL6 group (ACSL6, ACSL3, ACSL4, ACSBG2, ACSBG1, 104166755 [ACSL], 104164318 [ACSL]), EHHADH, ACAA1, 104160382 [SCP2], ACOX3/ACOX1/ACOX2, CPT1A, CPT2, 104160791 [ACADM]/104168038 [ACADM] and ANGPTL4.
  The complex of PPARD + RXRG/104163864 [RXRA] induces expression of CPT1A, ACADL, LPL, ACOX3/ACOX1/ACOX2, ANGPTL4, ILK and PDPK1.
  9(S)-HODE/13(S)-HODE activates PPARG by phosphorylation.
  The complex of PPARG + RXRG/104163864 [RXRA] induces expression of SCD5/104155898 [SCD], NR1H3, 104164669 [CYP27A1], SLC27A4/SLC27A1, 104161190 [CD36], LPL, ACSL6 group, CPT1A, ANGPTL4, PLIN1/PLIN2, 104167622 [FABP4], 104154666 [ADIPOQ], SORBS1, 104163037 [MMP1], PCK1/104168588 [pckA], 104155947 [AQP7] and GK.

[Genes]
  104161190: platelet glycoprotein 4-like [K06259]
  SLC27A4 (104157853): LOW QUALITY PROTEIN: long-chain fatty acid transport protein 4 [K08745; EC 6.2.1.-]
  SLC27A1 (104154691): long-chain fatty acid transport protein 1 [K08745; EC 6.2.1.-]
  104169542: very long-chain acyl-CoA synthetase-like [K08746; EC 6.2.1.-, 6.2.1.3]
  SLC27A2 (104160617): very long-chain acyl-CoA synthetase [K08746; EC 6.2.1.-, 6.2.1.3]
  104156820: long-chain fatty acid transport protein 6-like [K08749]
  104157496: long-chain fatty acid transport protein 6-like [K08749]
  SLC27A6 (104162397): long-chain fatty acid transport protein 6 [K08749]
  FABP1 (104158648): fatty acid-binding protein, liver [K08750]
  FABP2 (104158993): fatty acid-binding protein, intestinal [K08751]
  104167622: fatty acid-binding protein, adipocyte-like [K08753]
  104157200: LOW QUALITY PROTEIN: fatty acid-binding protein, epidermal-like [K08754]
  FABP6 (104163810): gastrotropin [K08755]
  FABP7 (104162924): fatty acid-binding protein, brain [K08756]
  PPARA (104156028): peroxisome proliferator-activated receptor alpha [K07294]
  104163864: retinoic acid receptor RXR-alpha [K08524]
  RXRG (104157663): retinoic acid receptor RXR-gamma [K08526]
  PPARD (104159176): peroxisome proliferator-activated receptor delta isoform X1 [K04504]
  PPARG (104163001): peroxisome proliferator-activated receptor gamma [K08530]
  104162318: LOW QUALITY PROTEIN: hydroxymethylglutaryl-CoA synthase, cytoplasmic-like [K01641; EC 2.3.3.10]
  HMGCS1 (104166790): hydroxymethylglutaryl-CoA synthase, cytoplasmic [K01641; EC 2.3.3.10]
  PLTP (104158517): phospholipid transfer protein [K08761]
  104166973: NADP-dependent malic enzyme, mitochondrial-like [K00029; EC 1.1.1.40]
  ME1 (104164043): NADP-dependent malic enzyme [K00029; EC 1.1.1.40]
  104168591: LOW QUALITY PROTEIN: fatty acid desaturase 2-like [K10226; EC 1.14.19.3]
  104155898: acyl-CoA desaturase-like [K00507; EC 1.14.19.1]
  SCD5 (104165403): stearoyl-CoA desaturase 5 [K00507; EC 1.14.19.1]
  104163021: cholesterol 7-alpha-monooxygenase [K00489; EC 1.14.14.23]
  104165126: LOW QUALITY PROTEIN: 5-beta-cholestane-3-alpha,7-alpha-diol 12-alpha-hydroxylase [K07431; EC 1.14.14.139]
  NR1H3 (104162181): oxysterols receptor LXR-alpha [K08536]
  104164669: sterol 26-hydroxylase, mitochondrial-like [K00488; EC 1.14.15.15]
  104164477: acyl-CoA-binding protein-like [K08762]
  LPL (104155615): lipoprotein lipase [K01059; EC 3.1.1.34]
  ACSL6 (104161982): long-chain-fatty-acid--CoA ligase 6 isoform X1 [K01897; EC 6.2.1.3]
  ACSL3 (104166024): long-chain-fatty-acid--CoA ligase 3 isoform X1 [K01897; EC 6.2.1.3]
  104166755: long-chain-fatty-acid--CoA ligase 5-like [K01897; EC 6.2.1.3]
  ACSL4 (104166850): long-chain-fatty-acid--CoA ligase 4 [K01897; EC 6.2.1.3]
  104164318: long-chain-fatty-acid--CoA ligase 1-like [K01897; EC 6.2.1.3]
  ACSBG2 (104169088): long-chain-fatty-acid--CoA ligase ACSBG2 [K15013; EC 6.2.1.3]
  ACSBG1 (104163725): long-chain-fatty-acid--CoA ligase ACSBG1 [K15013; EC 6.2.1.3]
  EHHADH (104166182): peroxisomal bifunctional enzyme [K07514; EC 4.2.1.17, 1.1.1.35, 5.3.3.8]
  ACAA1 (104168319): 3-ketoacyl-CoA thiolase, peroxisomal [K07513; EC 2.3.1.16]
  104160382: non-specific lipid-transfer protein [K08764; EC 2.3.1.176]
  ACOX3 (104165837): peroxisomal acyl-coenzyme A oxidase 3 [K00232; EC 1.3.3.6]
  ACOX1 (104160036): LOW QUALITY PROTEIN: peroxisomal acyl-coenzyme A oxidase 1 [K00232; EC 1.3.3.6]
  ACOX2 (104154848): peroxisomal acyl-coenzyme A oxidase 2 [K10214; EC 1.17.99.3]
  CPT1A (104164538): carnitine O-palmitoyltransferase 1, liver isoform [K08765; EC 2.3.1.21]
  CPT2 (104156221): carnitine O-palmitoyltransferase 2, mitochondrial [K08766; EC 2.3.1.21]
  ACADL (104155448): long-chain specific acyl-CoA dehydrogenase, mitochondrial [K00255; EC 1.3.8.8]
  104160791: LOW QUALITY PROTEIN: medium-chain specific acyl-CoA dehydrogenase, mitochondrial-like [K00249; EC 1.3.8.7]
  104168038: medium-chain specific acyl-CoA dehydrogenase, mitochondrial [K00249; EC 1.3.8.7]
  ANGPTL4 (104165645): angiopoietin-related protein 4 [K08767]
  SORBS1 (104168232): sorbin and SH3 domain-containing protein 1 [K06086]
  PLIN1 (104167019): LOW QUALITY PROTEIN: perilipin-1 [K08768]
  PLIN2 (104156477): perilipin-2 isoform X1 [K17284]
  104154666: adiponectin-like [K07296]
  104163037: interstitial collagenase-like [K01388; EC 3.4.24.7]
  ILK (104157490): integrin-linked protein kinase [K06272; EC 2.7.11.1]
  PDPK1 (104161988): 3-phosphoinositide-dependent protein kinase 1 [K06276; EC 2.7.11.1]
  104168588: LOW QUALITY PROTEIN: phosphoenolpyruvate carboxykinase [GTP], mitochondrial-like [K01596; EC 4.1.1.32]
  PCK1 (104167522): phosphoenolpyruvate carboxykinase, cytosolic [GTP] [K01596; EC 4.1.1.32]
  GK (104155575): glycerol kinase [K00864; EC 2.7.1.30]
  104155947: aquaporin-7-like [K08771]

[Compounds on the reference map, across all species]
Leukotriene B4; 13(S)-HODE; 9(S)-HODE; 8(S)-HETE; 9-cis-Retinoic acid

[Related pathways]
  Fatty acid degradation; Primary bile acid biosynthesis; Glycerophospholipid metabolism; Adipocytokine signaling pathway
